Pathway: Vancomycin resistance - Candidatus Fukatsuia symbiotica
KEGG pathway fsm01502
Organism: Candidatus Fukatsuia symbiotica (Prokaryotes > Bacteria > Enterobacteria > Fukatsuia)
Derived from the reference map by orthology, which does not show that the pathway is active here.
Class: Human Diseases > Drug resistance: antimicrobial

Genes:
  ddl (CCS41_09450): D-alanine--D-alanine ligase [K01921; EC 6.3.2.4]
  alr (CCS41_00810): alanine racemase [K01775; EC 5.1.1.1]
  CCS41_09475: phospho-N-acetylmuramoyl-pentapeptide-transferase [K01000; EC 2.7.8.13]
  murG (CCS41_09460): undecaprenyldiphospho-muramoylpentapeptide beta-N-acetylglucosaminyltransferase [K02563; EC 2.4.1.227]
